One subsystem of AGORA2 Paenibacillus ihumii DSM 100664, a genome-scale metabolic model of Paenibacillus ihumii DSM 100664, version 2.01: 4 reactions and 7 genes.
Reactions are grouped by the subsystem they have in other AGORA2 strains.

reaction | equation | compartment | EC | gene rule | PMID
GTP Cyclohydrolase I | GTP + Water => 7,8-dihydroneopterin 3-triphosphate(4-) + Formate + proton | cytoplasm | 3.5.4.16 | BN2762_RS08075 | -
Tetrahydrobiopterin-4A-Carbinolamine Dehydratase | 4a-hydroxytetrahydrobiopterin => 6,7-dihydrobiopterin + Water | cytoplasm | - | BN2762_RS02335 | -
6, 7-Dihydropteridine Reductase | 6,7-dihydrobiopterin + proton + Nicotinamide adenine dinucleotide - reduced => Nicotinamide adenine dinucleotide + 5,6,7,8-tetrahydrobiopterin | cytoplasm | 1.5.1.34 | BN2762_RS07520 or BN2762_RS20640 or BN2762_RS23635 or BN2762_RS17360 or BN2762_RS22390 | -
NADPH:6, 7-Dihydropteridine Oxidoreductase Ec:1.5.1.34 | 6,7-dihydrobiopterin + proton + Nicotinamide adenine dinucleotide phosphate - reduced => Nicotinamide adenine dinucleotide phosphate + 5,6,7,8-tetrahydrobiopterin | cytoplasm | - | BN2762_RS20640 or BN2762_RS07520 or BN2762_RS17360 or BN2762_RS22390 or BN2762_RS23635 | -

Genes: BN2762_RS07520, BN2762_RS20640, BN2762_RS23635, BN2762_RS17360, BN2762_RS22390, BN2762_RS08075, BN2762_RS02335

Subsystem: Tetrahydrobiopterin metabolism